Organism: Tarenaya hassleriana
Source: PlantRegMap
Method: promoter motif matches that lie in conserved elements or pass the FunTFBS conservation filter

Targets with a functional binding site (FunTFBS) (9):
LOC104803628 LOC104819825 LOC104819826 LOC104825268 LOC104807456 LOC104805628 LOC104812136 LOC104823868 LOC104810241

Targets with a motif in a conserved element (16):
LOC104801079 LOC104804483 LOC104805188 LOC104805189 LOC104805867 LOC104806839 LOC104807725 LOC104808647 LOC104811616 LOC104811891 LOC104813851 LOC104815115 LOC104822258 LOC104823942 LOC104825832 LOC104827558

Regulon: LOC104814080 targets
Product: squamosa promoter-binding-like protein 8
